Organism: Quercus lobata
Source: MapMan bin assignment (PLAZA 5.0)

Genes assigned to this bin (14):
LOC115956365, LOC115957774, LOC115960101, LOC115961429, LOC115978651, LOC115991981, MIOX5, QL05p018253, QL08p056734, QL09p023502, QL09p023521, QL09p023561, QL09p023585, QL09p023662

MapMan bin: Carbohydrate metabolism > nucleotide sugar biosynthesis > UDP-D-glucuronic acid biosynthesis > myo-inositol oxidation pathway (MIOP) > myo-inositol oxygenase
Identifier: 3.13.3.2.1
Parent bin: Carbohydrate metabolism > nucleotide sugar biosynthesis > UDP-D-glucuronic acid biosynthesis > myo-inositol oxidation pathway (MIOP)
